Tryptophan metabolism - Sceloporus undulatus (fence lizard)
KEGG pathway sund00380
Organism: Sceloporus undulatus (fence lizard) (Eukaryotes > Animals > Reptiles > Squamata)
The steps and any description are KEGG's general ones. This genome's genes are matched to them by orthology.
Class: Metabolism > Amino acid metabolism

NAD biosynthesis, tryptophan => quinolinate => NAD (module M00912, complete in this genome)
1. L-Tryptophan => L-Formylkynurenine. L-Tryptophan + Oxygen <=> L-Formylkynurenine (R00678, EC 1.13.11.11, 1.13.11.52). Catalysed by tryptophan 2,3-dioxygenase: TDO2 (121931940); indoleamine 2,3-dioxygenase: 121933413.
2. L-Formylkynurenine => L-Kynurenine. L-Formylkynurenine + H2O <=> Formate + L-Kynurenine (R01959, EC 3.5.1.9). Catalysed by arylformamidase: AFMID (121922791).
3. L-Kynurenine => 3-Hydroxy-L-kynurenine. L-Kynurenine + Oxygen + NADPH + H+ <=> 3-Hydroxy-L-kynurenine + NADP+ + H2O (R01960, EC 1.14.13.9). Catalysed by kynurenine 3-monooxygenase: KMO (121932619).
4. 3-Hydroxy-L-kynurenine => 3-Hydroxyanthranilate. 3-Hydroxy-L-kynurenine + H2O <=> 3-Hydroxyanthranilate + L-Alanine (R02668, EC 3.7.1.3). Catalysed by kynureninase: KYNU (121923562).
5. 3-Hydroxyanthranilate => 2-Amino-3-carboxymuconate semialdehyde. 3-Hydroxyanthranilate + Oxygen <=> 2-Amino-3-carboxymuconate semialdehyde (R02665, EC 1.13.11.6). Catalysed by 3-hydroxyanthranilate 3,4-dioxygenase: HAAO (121928464).
6. 2-Amino-3-carboxymuconate semialdehyde => Quinolinate. Quinolinate + H2O <=> 2-Amino-3-carboxymuconate semialdehyde (R04293). Non-enzymatic.
7. Quinolinate => Nicotinate D-ribonucleotide. Nicotinate D-ribonucleotide + Diphosphate + CO2 <=> Quinolinate + 5-Phospho-alpha-D-ribose 1-diphosphate (R03348, EC 2.4.2.19). Catalysed by nicotinate-nucleotide pyrophosphorylase (carboxylating): QPRT (121932754).
8. Nicotinate D-ribonucleotide => Deamino-NAD+. ATP + Nicotinate D-ribonucleotide <=> Diphosphate + Deamino-NAD+ (R03005, EC 2.7.7.1, 2.7.7.18). Catalysed by nicotinamide mononucleotide adenylyltransferase: 121915335, NMNAT3 (121925959), NMNAT2 (121929860), NMNAT1 (121936987).
9. Deamino-NAD+ => NAD+. ATP + Deamino-NAD+ + L-Glutamine + H2O <=> AMP + Diphosphate + NAD+ + L-Glutamate (R00257, EC 6.3.5.1). Catalysed by NAD+ synthase (glutamine-hydrolysing): NADSYN1 (121932931).

Melatonin biosynthesis, animals, tryptophan => serotonin => melatonin (module M00037, complete in this genome)
1. L-Tryptophan => 5-Hydroxy-L-tryptophan. Tetrahydrobiopterin + L-Tryptophan + Oxygen <=> 5-Hydroxy-L-tryptophan + Dihydrobiopterin + H2O (R01814, EC 1.14.16.4). Catalysed by tryptophan 5-monooxygenase: TPH1 (121929851), TPH2 (121931396).
2. 5-Hydroxy-L-tryptophan => Serotonin. 5-Hydroxy-L-tryptophan <=> Serotonin + CO2 (R02701, EC 4.1.1.28). Catalysed by aromatic-L-amino-acid/L-tryptophan decarboxylase: DDC (121934280).
3. Serotonin => N-Acetylserotonin. Acetyl-CoA + Serotonin <=> CoA + N-Acetylserotonin (R02911, EC 2.3.1.87). Catalysed by arylalkylamine N-acetyltransferase: AANAT (121922887).
4. N-Acetylserotonin => Melatonin. S-Adenosyl-L-methionine + N-Acetylserotonin <=> S-Adenosyl-L-homocysteine + Melatonin (R03130, EC 2.1.1.4). Catalysed by acetylserotonin O-methyltransferase: 121924700, 121925830, 121925832, 121926228, 121926262, ASMT (121926871).

Further reactions
2-Aminomuconate semialdehyde => 2-Aminomuconate. 2-Aminomuconate semialdehyde + NAD+ + H2O <=> 2-Aminomuconate + H+ + NADH (R03889, EC 1.2.1.32). Catalysed by aminomuconate-semialdehyde dehydrogenase: ALDH8A1 (121936905).
L-Tryptophan => Tryptamine. L-Tryptophan <=> Tryptamine + CO2 (R00685, EC 4.1.1.105, 4.1.1.28). Catalysed by aromatic-L-amino-acid/L-tryptophan decarboxylase: DDC.
3-Hydroxyanthranilate => Cinnavalininate. 2 3-Hydroxyanthranilate + 4 Oxygen <=> Cinnavalininate + 2 Superoxide + 2 Hydrogen peroxide + 2 H+ (R02670, EC 1.11.1.6). Catalysed by catalase: CAT (121923489).
Indole-3-acetaldehyde => Indole-3-acetate. Indole-3-acetaldehyde + NAD+ + H2O <=> Indole-3-acetate + NADH + H+ (R02678, EC 1.2.1.3). Catalysed by aldehyde dehydrogenase (NAD+): ALDH2 (121916562), ALDH3A2 (121916849), ALDH16A1 (121932448); aldehyde dehydrogenase family 9 member A1: 121929230; aldehyde dehydrogenase family 7 member A1: ALDH7A1 (121920642).
L-Tryptophan => Indolepyruvate. L-Tryptophan + H2O + Oxygen <=> Indolepyruvate + Ammonia + Hydrogen peroxide (R00677, EC 1.4.3.2). Catalysed by L-amino-acid oxidase: 121918314, 121920299, 121920300, 121920301, 121920302, 121920303.
L-Formylkynurenine => Formylanthranilate. L-Formylkynurenine + H2O <=> Formylanthranilate + L-Alanine (R03936, EC 3.7.1.3). Catalysed by kynureninase: KYNU.
Formylanthranilate => Anthranilate. Formylanthranilate + H2O <=> Formate + Anthranilate (R00988, EC 3.5.1.9). Catalysed by arylformamidase: AFMID.
L-Kynurenine => Anthranilate. L-Kynurenine + H2O <=> Anthranilate + L-Alanine (R00987, EC 3.7.1.3). Catalysed by kynureninase: KYNU.
L-Kynurenine => 4-(2-Aminophenyl)-2,4-dioxobutanoate. L-Kynurenine + 2-Oxoglutarate <=> 4-(2-Aminophenyl)-2,4-dioxobutanoate + L-Glutamate (R01956, EC 2.6.1.7). Catalysed by kynurenine---oxoglutarate transaminase / cysteine-S-conjugate beta-lyase / glutamine---phenylpyruvate transaminase: KYAT3 (121929386), KYAT1 (121936601); kynurenine/2-aminoadipate aminotransferase: AADAT (121931137), 121931235.
3-Hydroxy-L-kynurenine => 4-(2-Amino-3-hydroxyphenyl)-2,4-dioxobutanoate. 3-Hydroxy-L-kynurenine + 2-Oxoglutarate <=> 4-(2-Amino-3-hydroxyphenyl)-2,4-dioxobutanoate + L-Glutamate (R04171, EC 2.6.1.7). Catalysed by kynurenine---oxoglutarate transaminase / cysteine-S-conjugate beta-lyase / glutamine---phenylpyruvate transaminase: KYAT3, KYAT1; kynurenine/2-aminoadipate aminotransferase: AADAT, 121931235.
3-Hydroxykynurenamine => 4,8-Dihydroxyquinoline. 3-Hydroxykynurenamine + Oxygen <=> 4,8-Dihydroxyquinoline + Ammonia + Hydrogen peroxide (R04907, EC 1.4.3.4). Catalysed by monoamine oxidase: 121925515, 121925720, 121927300.
2-Oxoadipate => Glutaryl-CoA. 2-Oxoadipate + CoA + NAD+ <=> Glutaryl-CoA + CO2 + NADH + H+ (R01933, EC 1.2.1.-). Catalysed by dihydrolipoyl dehydrogenase: DLD (121931649); 2-oxoglutarate dehydrogenase E2 component (dihydrolipoamide succinyltransferase): DLST (121922103); 2-oxoadipate dehydrogenase E1 component: DHTKD1 (121930960).
Glutaryl-CoA => Crotonoyl-CoA. Glutaryl-CoA + Electron-transferring flavoprotein <=> Crotonoyl-CoA + Reduced electron-transferring flavoprotein + CO2 (R02488, EC 1.3.8.6). Catalysed by glutaryl-CoA dehydrogenase: GCDH (121922055).
Crotonoyl-CoA => (S)-3-Hydroxybutanoyl-CoA. (S)-3-Hydroxybutanoyl-CoA <=> Crotonoyl-CoA + H2O (R03026, EC 4.2.1.17). Catalysed by enoyl-CoA hydratase: ECHS1 (121921263); enoyl-CoA hydratase / 3-hydroxyacyl-CoA dehydrogenase / 3,2-trans-enoyl-CoA isomerase: EHHADH (121927038); enoyl-CoA hydratase / long-chain 3-hydroxyacyl-CoA dehydrogenase: HADHA (121922293).
(S)-3-Hydroxybutanoyl-CoA => Acetoacetyl-CoA. (S)-3-Hydroxybutanoyl-CoA + NAD+ <=> Acetoacetyl-CoA + NADH + H+ (R01975, EC 1.1.1.35). Catalysed by 3-hydroxyacyl-CoA dehydrogenase: HADH (121931768); enoyl-CoA hydratase / 3-hydroxyacyl-CoA dehydrogenase / 3,2-trans-enoyl-CoA isomerase: EHHADH.
Acetoacetyl-CoA => Acetyl-CoA. 2 Acetyl-CoA <=> CoA + Acetoacetyl-CoA (R00238, EC 2.3.1.9). Catalysed by acetyl-CoA C-acetyltransferase: ACAT1 (121926780), ACAT2 (121928482).
5-Hydroxy-L-tryptophan => 5-Hydroxy-N-formylkynurenine. 5-Hydroxy-L-tryptophan + Oxygen <=> 5-Hydroxy-N-formylkynurenine (R02702, EC 1.13.11.52). Catalysed by indoleamine 2,3-dioxygenase: 121933413.
5-Hydroxy-N-formylkynurenine => 5-Hydroxykynurenine. 5-Hydroxy-N-formylkynurenine + H2O <=> 5-Hydroxykynurenine + Formate (R04911, EC 3.5.1.9). Catalysed by arylformamidase: AFMID.
5-Hydroxykynurenine => 5-Hydroxykynurenamine. 5-Hydroxykynurenamine + CO2 <=> 5-Hydroxykynurenine (R04909, EC 4.1.1.28). Catalysed by aromatic-L-amino-acid/L-tryptophan decarboxylase: DDC.
5-Hydroxykynurenamine => 4,6-Dihydroxyquinoline. 5-Hydroxykynurenamine + H2O + Oxygen <=> 4,6-Dihydroxyquinoline + Ammonia + Hydrogen peroxide + H2O (R04908, EC 1.4.3.4). Catalysed by monoamine oxidase: 121925515, 121925720, 121927300.
Serotonin => 5-Hydroxyindoleacetaldehyde. Serotonin + H2O + Oxygen <=> 5-Hydroxyindoleacetaldehyde + Ammonia + Hydrogen peroxide (R02908, EC 1.4.3.4). Catalysed by monoamine oxidase: 121925515, 121925720, 121927300.
5-Hydroxyindoleacetaldehyde => 5-Hydroxyindoleacetate. 5-Hydroxyindoleacetaldehyde + NAD+ + H2O <=> 5-Hydroxyindoleacetate + H+ + NADH (R04903, EC 1.2.1.3). Catalysed by aldehyde dehydrogenase (NAD+): ALDH2, ALDH3A2, ALDH16A1; aldehyde dehydrogenase family 9 member A1: 121929230; aldehyde dehydrogenase family 7 member A1: ALDH7A1.
5-Hydroxyindoleacetate => 5-Methoxyindoleacetate. S-Adenosyl-L-methionine + 5-Hydroxyindoleacetate <=> S-Adenosyl-L-homocysteine + 5-Methoxyindoleacetate (R04905, EC 2.1.1.4). Catalysed by acetylserotonin O-methyltransferase: 121924700, 121925830, 121925832, 121926228, 121926262, ASMT.
5-Hydroxyindoleacetaldehyde => 5-Hydroxyindoleacetate. 5-Hydroxyindoleacetaldehyde + Oxygen + H2O <=> 5-Hydroxyindoleacetate + Hydrogen peroxide (R04904, EC 1.2.3.1). Catalysed by aldehyde oxidase: AOX1 (121919022).
Serotonin => Formyl-5-hydroxykynurenamine. Serotonin + Oxygen <=> Formyl-5-hydroxykynurenamine (R02909, EC 1.13.11.52). Catalysed by indoleamine 2,3-dioxygenase: 121933413.
Melatonin => Formyl-N-acetyl-5-methoxykynurenamine. Melatonin + Oxygen <=> Formyl-N-acetyl-5-methoxykynurenamine (R03628, EC 1.13.11.52). Catalysed by indoleamine 2,3-dioxygenase: 121933413.
Melatonin => 6-Hydroxymelatonin. Melatonin + [Reduced NADPH---hemoprotein reductase] + Oxygen <=> 6-Hydroxymelatonin + [Oxidized NADPH---hemoprotein reductase] + H2O (R03629, EC 1.14.14.1). Catalysed by cytochrome P450 family 1 subfamily B1: 121924964.
Tryptamine => Indole-3-acetaldehyde. Tryptamine + H2O + Oxygen <=> Indole-3-acetaldehyde + Ammonia + Hydrogen peroxide (R02173, EC 1.4.3.22, 1.4.3.4). Catalysed by monoamine oxidase: 121925515, 121925720, 121927300; diamine oxidase: AOC1 (121932802).

Modules complete in this genome
Melatonin biosynthesis, animals, tryptophan => serotonin => melatonin (M00037)
NAD biosynthesis, tryptophan => quinolinate => NAD (M00912)
